Myo-inositol degradation into D-glucuronate in Glossina austeni

Class: Polyol metabolism. Proteins placed by automatic annotation (unreviewed entries).

Sub-pathway: D-glucuronate from myo-inositol
Step 1 of 1: inositol oxygenase (EC 1.13.99.1). Genes: GAUT046448 (A0A1A9VSY6)
  myo-inositol + O2 = D-glucuronate + H2O + H(+) [RHEA:23696]
